MapMan bin: Protein homeostasis > ubiquitin-proteasome system > ubiquitin-fold protein conjugation > RUB/NEDD8 conjugation (neddylation) > RUB ligase E3 activities > RUB ligase E3 protein (DCN1)
Species: Brassica oleracea
Database: MapMan bin assignment (PLAZA 5.0)
Identifier: 19.2.2.3.4.2
Parent bin: Protein homeostasis > ubiquitin-proteasome system > ubiquitin-fold protein conjugation > RUB/NEDD8 conjugation (neddylation) > RUB ligase E3 activities

Genes assigned to this bin (3):
- BolC1t05181H
- BolC3t16860H
- BolC5t34183H
